7,8-dihydroneopterin triphosphate biosynthesis in Sinorhizobium alkalisoli

Class: Cofactor biosynthesis. Proteins placed by automatic annotation (unreviewed entries).

Sub-pathway: 7,8-dihydroneopterin triphosphate from GTP
Step 1 of 1: GTP cyclohydrolase I (EC 3.5.4.16). Genes: folE (A8M32_08045, A0A1E3VEB2)
  GTP + H2O = 7,8-dihydroneopterin 3'-triphosphate + formate + H(+) [RHEA:17473]
